Organism: Cohnella endophytica. Proteins placed by automatic annotation (unreviewed entries).

Sub-pathway: sulfite from sulfate
Step 1 of 3: sulfate adenylyltransferase (EC 2.7.7.4). Genes: sat (D7Z26_26185, A0A494X364)
  sulfate + ATP + H(+) = adenosine 5'-phosphosulfate + diphosphate [RHEA:18133]

Sub-pathway: hydrogen sulfide from sulfite (NADPH route)
Step 1 of 1: assimilatory sulfite reductase (NADPH) (EC 1.8.1.2). Genes: cysI (D7Z26_06050, A0A494Y8F2)
  hydrogen sulfide + 3 NADP(+) + 3 H2O = sulfite + 3 NADPH + 4 H(+) [RHEA:13801]

Pathway: hydrogen sulfide biosynthesis (sulfur metabolism) in Cohnella endophytica.
